Pathway: Fructose and mannose metabolism - Stenotrophomonas lactitubi
KEGG pathway slab00051
Organism: Stenotrophomonas lactitubi (Prokaryotes > Bacteria > other Gammaproteobacteria > Stenotrophomonas)
Genes are placed on KEGG's reference pathway by orthology. The organism may not use every step.
Only part of this genome's gene assignments is listed here.
Class: Metabolism > Carbohydrate metabolism

Reactions
  GDP-mannose => GDP-4-dehydro-6-deoxy-D-mannose. GDP-mannose <=> GDP-4-dehydro-6-deoxy-D-mannose + H2O (R00888, EC 4.2.1.47). Catalysed by GDPmannose 4,6-dehydratase: gmd (AB9L18_17690).
  D-Glyceraldehyde 3-phosphate <=> Glycerone phosphate (R01015, EC 5.3.1.1). Catalysed by triosephosphate isomerase (TIM): tpiA (AB9L18_06255).
  alpha-D-Glucose <=> D-Fructose (R00878, EC 5.3.1.5). Catalysed by xylose isomerase: xylA (AB9L18_10170).

Modules complete in this genome
  GDP-6-deoxy-Tal biosynthesis, GDP-Man => GDP-6-deoxy-Tal (M01019)
